Lipoprotein biosynthesis (signal peptide cleavage) in Secundilactobacillus similis DSM 23365 = JCM 2765

Class: Protein modification. Proteins placed by automatic annotation (unreviewed entries).

Other members. Genes: lspA (FD14_GL002067, A0A0R2FPU4)
